One subsystem of EMBL GEMs Paraburkholderia sprentiae WSM5005, a genome-scale metabolic model of Paraburkholderia sprentiae WSM5005: 11 reactions and 18 genes.
The model file names no subsystems; reactions are grouped by the subsystem or pathway that their identifiers have in BiGG, VMH, KEGG or MetaCyc, so a group may be only a fragment of its pathway.

- L-Alanine + Glyoxylate ⇌ Glycine + Pyruvate in the cytosol. Alanine glyoxylate aminotransferase  irreversible (EC 2.6.1.44), encoded by WP_027196801.1.
- L-Serine + 5,6,7,8-Tetrahydrofolate ⇌ Glycine + H2O + 5,10-Methylenetetrahydrofolate in the cytosol. Glycine hydroxymethyltransferase, reversible (EC 2.1.2.1), encoded by WP_027196398.1 or WP_027196781.1.
- Acetyl-CoA + Glycine ⇌ L-2-Amino-3-oxobutanoate + Coenzyme A in the cytosol. Glycine C-acetyltransferase (EC 2.3.1.37), encoded by WP_027195430.1 or WP_027196429.1.
- Nicotinamide adenine dinucleotide phosphate + D-Serine ⇌ 2-Aminomalonate semialdehyde + H+ + Nicotinamide adenine dinucleotide phosphate - reduced in the cytosol. D-serine dehydrogenase, encoded by WP_027196780.1.
- Nicotinamide adenine dinucleotide phosphate + L-Serine ⇌ 2-Aminomalonate semialdehyde + H+ + Nicotinamide adenine dinucleotide phosphate - reduced in the cytosol. L-serine dehydrogenase (EC 1.1.1.276), encoded by WP_027193837.1 or WP_027196780.1.
- 3-Phospho-D-glycerate + Nicotinamide adenine dinucleotide → 3-Phosphohydroxypyruvate + H+ + Nicotinamide adenine dinucleotide - reduced in the cytosol. Phosphoglycerate dehydrogenase (EC 1.1.1.95), encoded by WP_027194556.1 or WP_027199366.1.
- 3-Phosphohydroxypyruvate + L-Glutamate → 2-Oxoglutarate + O-Phospho-L-serine in the cytosol. Phosphoserine transaminase (EC 2.6.1.52), encoded by WP_027195940.1 or WP_027198440.1.
- H2O + O-Phospho-L-serine → Phosphate + L-Serine in the cytosol. Phosphoserine phosphatase (L-serine) (EC 3.1.3.3), encoded by WP_027196764.1 or WP_027197604.1.
- L-Serine → Ammonium + Pyruvate in the cytosol. L-serine deaminase (EC 4.3.1.19), encoded by WP_027195617.1 or WP_027197618.1 or WP_027199251.1 or WP_082194708.1.
- D-Serine → Ammonium + Pyruvate in the cytosol. D-serine deaminase (EC 4.3.1.18), no gene assigned.
- Nicotinamide adenine dinucleotide + L-Threonine → L-2-Amino-3-oxobutanoate + H+ + Nicotinamide adenine dinucleotide - reduced in the cytosol. L-threonine dehydrogenase (EC 1.1.1.103), encoded by WP_027195429.1.

Subsystem: Glycine and Serine Metabolism